AMP biosynthesis via de novo pathway in Barnesiella viscericola DSM 18177

Class: Purine metabolism. Proteins placed by automatic annotation (unreviewed entries).

Sub-pathway: AMP from IMP
Step 1 of 2: adenylosuccinate synthase (EC 6.3.4.4). Genes: purA (BARVI_00480, W0EPU5)
  IMP + L-aspartate + GTP = N(6)-(1,2-dicarboxyethyl)-AMP + GDP + phosphate + 2 H(+) [RHEA:15753]
Step 2 of 2: adenylosuccinate lyase (EC 4.3.2.2). Genes: BARVI_09035 (W0ETK1)
  (2S)-2-[5-amino-1-(5-phospho-beta-D-ribosyl)imidazole-4-carboxamido]succinate = 5-amino-1-(5-phospho-beta-D-ribosyl)imidazole-4-carboxamide + fumarate [RHEA:23920]
  N(6)-(1,2-dicarboxyethyl)-AMP = fumarate + AMP [RHEA:16853]
